IMP biosynthesis via de novo pathway in Vagococcus elongatus

Class: Purine metabolism. Proteins placed by automatic annotation (unreviewed entries).

Sub-pathway: IMP from 5-formamido-1-(5-phospho-D-ribosyl)imidazole-4-carboxamide
Step 1 of 1: IMP cyclohydrolase (EC 3.5.4.10); phosphoribosylaminoimidazolecarboxamide formyltransferase (EC 2.1.2.3). Genes: purH (CBF29_10010, A0A430AQJ8)
  IMP + H2O = 5-formamido-1-(5-phospho-D-ribosyl)imidazole-4-carboxamide [RHEA:18445]
  (6R)-10-formyltetrahydrofolate + 5-amino-1-(5-phospho-beta-D-ribosyl)imidazole-4-carboxamide = 5-formamido-1-(5-phospho-D-ribosyl)imidazole-4-carboxamide + (6S)-5,6,7,8-tetrahydrofolate [RHEA:22192]

Sub-pathway: N(1)-(5-phospho-D-ribosyl)glycinamide from 5-phospho-alpha-D-ribose 1-diphosphate
Step 1 of 2: amidophosphoribosyltransferase (EC 2.4.2.14). Genes: purF (CBF29_10025, A0A430AQE2)
  5-phospho-beta-D-ribosylamine + L-glutamate + diphosphate = 5-phospho-alpha-D-ribose 1-diphosphate + L-glutamine + H2O [RHEA:14905]
Step 2 of 2: phosphoribosylamine--glycine ligase (EC 6.3.4.13). Genes: purD (CBF29_10005, A0A430AQY6)
  5-phospho-beta-D-ribosylamine + glycine + ATP = N(1)-(5-phospho-beta-D-ribosyl)glycinamide + ADP + phosphate + H(+) [RHEA:17453]

Sub-pathway: N(2)-formyl-N(1)-(5-phospho-D-ribosyl)glycinamide from N(1)-(5-phospho-D-ribosyl)glycinamide (10-formyl THF route)
Step 1 of 1: phosphoribosylglycinamide formyltransferase 1 (EC 2.1.2.2). Genes: purN (CBF29_10015, A0A430AQK1)
  N(1)-(5-phospho-beta-D-ribosyl)glycinamide + (6R)-10-formyltetrahydrofolate = N(2)-formyl-N(1)-(5-phospho-beta-D-ribosyl)glycinamide + (6S)-5,6,7,8-tetrahydrofolate + H(+) [RHEA:15053]

Sub-pathway: 5-amino-1-(5-phospho-D-ribosyl)imidazole from N(2)-formyl-N(1)-(5-phospho-D-ribosyl)glycinamide
Step 1 of 2: phosphoribosylformylglycinamidine synthase (EC 6.3.5.3). Genes: purS (CBF29_10040, A0A430AQD4), purL (CBF29_10030, A0A430AQE5)
  N(2)-formyl-N(1)-(5-phospho-beta-D-ribosyl)glycinamide + L-glutamine + ATP + H2O = 2-formamido-N(1)-(5-O-phospho-beta-D-ribosyl)acetamidine + L-glutamate + ADP + phosphate + H(+) [RHEA:17129]
Step 1 of 2: phosphoribosylformylglycinamidine synthase (EC 6.3.5.3); glutaminase (EC 3.5.1.2). Genes: purQ (CBF29_10035, A0A430AQC9)
  N(2)-formyl-N(1)-(5-phospho-beta-D-ribosyl)glycinamide + L-glutamine + ATP + H2O = 2-formamido-N(1)-(5-O-phospho-beta-D-ribosyl)acetamidine + L-glutamate + ADP + phosphate + H(+) [RHEA:17129]
  L-glutamine + H2O = L-glutamate + NH4(+) [RHEA:15889]
Step 2 of 2: phosphoribosylformylglycinamidine cyclo-ligase (EC 6.3.3.1). Genes: purM (CBF29_10020, A0A430AQZ7)
  2-formamido-N(1)-(5-O-phospho-beta-D-ribosyl)acetamidine + ATP = 5-amino-1-(5-phospho-beta-D-ribosyl)imidazole + ADP + phosphate + H(+) [RHEA:23032]

Sub-pathway: 5-amino-1-(5-phospho-D-ribosyl)imidazole-4-carboxylate from 5-amino-1-(5-phospho-D-ribosyl)imidazole (N5-CAIR route)
Step 1 of 2: 5-(carboxyamino)imidazole ribonucleotide synthase (EC 6.3.4.18). Genes: purK (CBF29_10055, A0A430AQZ6)
  5-amino-1-(5-phospho-beta-D-ribosyl)imidazole + hydrogencarbonate + ATP = 5-carboxyamino-1-(5-phospho-D-ribosyl)imidazole + ADP + phosphate + 2 H(+) [RHEA:19317]
Step 2 of 2: 5-(carboxyamino)imidazole ribonucleotide mutase (EC 5.4.99.18). Genes: purE (CBF29_10060, A0A430AQL0)
  5-carboxyamino-1-(5-phospho-D-ribosyl)imidazole + H(+) = 5-amino-1-(5-phospho-D-ribosyl)imidazole-4-carboxylate [RHEA:13193]

Sub-pathway: 5-amino-1-(5-phospho-D-ribosyl)imidazole-4-carboxamide from 5-amino-1-(5-phospho-D-ribosyl)imidazole-4-carboxylate
Step 1 of 2: phosphoribosylaminoimidazolesuccinocarboxamide synthase (EC 6.3.2.6). Genes: purC (CBF29_10045, A0A430AQE3)
  5-amino-1-(5-phospho-D-ribosyl)imidazole-4-carboxylate + L-aspartate + ATP = (2S)-2-[5-amino-1-(5-phospho-beta-D-ribosyl)imidazole-4-carboxamido]succinate + ADP + phosphate + 2 H(+) [RHEA:22628]
Step 2 of 2: adenylosuccinate lyase (EC 4.3.2.2). Genes: CBF29_10050 (A0A430AQT6)
  N(6)-(1,2-dicarboxyethyl)-AMP = fumarate + AMP [RHEA:16853]
  (2S)-2-[5-amino-1-(5-phospho-beta-D-ribosyl)imidazole-4-carboxamido]succinate = 5-amino-1-(5-phospho-beta-D-ribosyl)imidazole-4-carboxamide + fumarate [RHEA:23920]
